A KEGG organism pathway
Organism: Prevotella denticola (Prokaryotes > Bacteria > Bacteroidota > Prevotella)
Derived from the reference map by orthology, which does not show that the pathway is active here.

Reactions
* Enzyme N6-(dihydrolipoyl)lysine => Enzyme N6-(lipoyl)lysine. Enzyme N6-(dihydrolipoyl)lysine + NAD+ <=> Enzyme N6-(lipoyl)lysine + NADH + H+ (R07618, EC 1.8.1.4). Catalysed by dihydrolipoyl dehydrogenase: lpdA (HMPREF9137_2189).
* L-Lysine => N6-(L-1,3-Dicarboxypropyl)-L-lysine. N6-(L-1,3-Dicarboxypropyl)-L-lysine + NAD+ + H2O <=> L-Lysine + 2-Oxoglutarate + NADH + H+ (R00715, EC 1.5.1.7). Catalysed by saccharopine dehydrogenase (NAD+, L-lysine forming): LYS1 (HMPREF9137_1758).

Name of this pathway: Lysine degradation - Prevotella denticola
KEGG pathway pdn00310
Class: Metabolism > Amino acid metabolism
